MapMan bin: RNA processing > pre-mRNA splicing > U2-type-intron-specific major spliceosome
Species: Triticum turgidum
Database: MapMan bin assignment (PLAZA 5.0)
Identifier: 16.2.1
Parent bin: RNA processing > pre-mRNA splicing
Child terms with annotated genes: RNA processing > pre-mRNA splicing > U2-type-intron-specific major spliceosome > U1 small nuclear ribonucleoprotein particle (snRNP) (27); RNA processing > pre-mRNA splicing > U2-type-intron-specific major spliceosome > U2 small nuclear ribonucleoprotein particle (snRNP) (50); RNA processing > pre-mRNA splicing > U2-type-intron-specific major spliceosome > U4/U6 small nuclear ribonucleoprotein particle (snRNP) (14); RNA processing > pre-mRNA splicing > U2-type-intron-specific major spliceosome > U5 small nuclear ribonucleoprotein particle (snRNP) (16); RNA processing > pre-mRNA splicing > U2-type-intron-specific major spliceosome > U4/U6 U5 small nuclear ribonucleoprotein particle (snRNP) (7)

RNA processing > pre-mRNA splicing > U2-type-intron-specific major spliceosome > U1 small nuclear ribonucleoprotein particle (snRNP) (27):
TRITD1Av1G062550 TRITD1Av1G103070 TRITD1Av1G114210 TRITD1Bv1G051680 TRITD1Bv1G069590 TRITD1Bv1G104130 TRITD1Bv1G119960 TRITD2Av1G086870 TRITD2Bv1G092050 TRITD3Av1G031460 TRITD3Av1G239190 TRITD3Bv1G037770 TRITD3Bv1G231890 TRITD4Av1G215970 TRITD5Bv1G244380 TRITD5Bv1G253590 TRITD6Av1G005510 TRITD6Av1G006200 TRITD6Av1G109950 TRITD6Av1G136180 TRITD6Bv1G007790 TRITD6Bv1G008910 TRITD6Bv1G110200 TRITD6Bv1G128880 TRITD7Av1G131140
TRITD7Bv1G000340 TRITD7Bv1G111960

RNA processing > pre-mRNA splicing > U2-type-intron-specific major spliceosome > U2 small nuclear ribonucleoprotein particle (snRNP) (50):
TRITD4Bv1G071120 TRITD3Av1G165780 TRITD1Bv1G090250 TRITD1Av1G088420 TRITD1Av1G210990 TRITD6Bv1G065370 TRITD5Av1G228830 TRITD6Av1G031950 TRITD6Bv1G045020 TRITD3Av1G274930 TRITD7Bv1G127590 TRITD3Bv1G028830 TRITD4Av1G212020 TRITD3Av1G176990 TRITD6Bv1G224560 TRITD6Av1G036460 TRITD5Bv1G006390 TRITD6Av1G224200 TRITD7Av1G205190 TRITD3Bv1G091180 TRITD3Bv1G158090 TRITD5Av1G195870 TRITD5Bv1G189220 TRITD3Bv1G141970 TRITD5Bv1G227770
TRITD4Av1G211970 TRITD4Bv1G131960 TRITD4Av1G056000 TRITD1Av1G122000 TRITD4Bv1G131050 TRITD4Bv1G118060 TRITD7Av1G169710 TRITD6Av1G053530 TRITD4Av1G135300 TRITD1Bv1G213330 TRITD2Av1G168640 TRITD2Bv1G140370 TRITD4Av1G039700 TRITD3Av1G025200 TRITD4Av1G120940 TRITD4Av1G038690 TRITD5Bv1G152210 TRITD7Av1G172920 TRITD5Bv1G000730 TRITD4Bv1G064530 TRITD5Bv1G248140 TRITD5Bv1G248190 TRITD6Bv1G049490 TRITD5Av1G160370 TRITD3Bv1G269990

RNA processing > pre-mRNA splicing > U2-type-intron-specific major spliceosome > U4/U6 small nuclear ribonucleoprotein particle (snRNP) (14):
TRITD1Av1G217430 TRITD1Bv1G204020 TRITD2Bv1G010390 TRITD2Bv1G069320 TRITD2Bv1G121200 TRITD4Av1G030910 TRITD4Av1G101270 TRITD4Av1G237630 TRITD4Bv1G079150 TRITD4Bv1G138540 TRITD5Av1G124810 TRITD5Bv1G103130 TRITD6Av1G181420 TRITD6Bv1G170900

RNA processing > pre-mRNA splicing > U2-type-intron-specific major spliceosome > U5 small nuclear ribonucleoprotein particle (snRNP) (16):
TRITD1Av1G047680, TRITD1Av1G109870, TRITD1Av1G193170, TRITD1Bv1G104860, TRITD1Bv1G108670, TRITD1Bv1G183390, TRITD2Bv1G256070, TRITD3Bv1G212310, TRITD5Av1G138570, TRITD5Bv1G118400, TRITD7Av1G038560, TRITD7Av1G205080, TRITD7Av1G261060, TRITD7Bv1G011050, TRITD7Bv1G159220, TRITD7Bv1G210830

RNA processing > pre-mRNA splicing > U2-type-intron-specific major spliceosome > U4/U6 U5 small nuclear ribonucleoprotein particle (snRNP) (7):
TRITD2Av1G268150, TRITD2Bv1G231870, TRITD4Av1G237630, TRITD4Av1G256970, TRITD5Av1G124810, TRITD5Bv1G103130, TRITD7Av1G005620
